L-threonine biosynthesis in Ferroplasma acidiphilum

Class: Amino-acid biosynthesis. Proteins placed by automatic annotation (unreviewed entries).

Sub-pathway: L-threonine from L-aspartate
Step 4 of 5: homoserine kinase (EC 2.7.1.39). Genes: thrB (FAD_1808, A0A1V0N6A2)
  L-homoserine + ATP = O-phospho-L-homoserine + ADP + H(+) [RHEA:13985]
Step 5 of 5: threonine synthase (EC 4.2.3.1). Genes: FAD_0783 (A0A1V0N3N6)
  O-phospho-L-homoserine + H2O = L-threonine + phosphate [RHEA:10840]

Not placed at a step:
Other members. Genes: FAD_0378 (A0A1V0N2G7)
